Pathway: Glutathione metabolism - Burkholderia pseudomallei 1710b
KEGG pathway bpm00480
Organism: Burkholderia pseudomallei 1710b (Prokaryotes > Bacteria > Betaproteobacteria > Burkholderia)
The steps and any description are KEGG's general ones. This genome's genes are matched to them by orthology.
Class: Metabolism > Metabolism of other amino acids

[Glutathione biosynthesis, glutamate => glutathione (module M00118, complete in this genome)]
(1) L-Glutamate => gamma-L-Glutamyl-L-cysteine. ATP + L-Glutamate + L-Cysteine <=> ADP + Orthophosphate + gamma-L-Glutamyl-L-cysteine (R00894, EC 6.3.2.2). Catalysed by glutamate---cysteine ligase: gshA (BURPS1710b_0324), gshA (BURPS1710b_0654); glutamate---cysteine ligase / carboxylate-amine ligase: BURPS1710b_0214.
(2) gamma-L-Glutamyl-L-cysteine => Glutathione. ATP + gamma-L-Glutamyl-L-cysteine + Glycine <=> ADP + Orthophosphate + Glutathione (R00497, EC 6.3.2.3). Catalysed by glutathione synthase: gshB (BURPS1710b_0655).

[Further reactions]
- 5-Oxoproline => L-Glutamate. ATP + 5-Oxoproline + 2 H2O <=> ADP + Orthophosphate + L-Glutamate (R00251, EC 3.5.2.9). Catalysed by 5-oxoprolinase (ATP-hydrolysing) subunit A: BURPS1710b_0447, BURPS1710b_A1723; 5-oxoprolinase (ATP-hydrolysing) subunit B: BURPS1710b_0449; 5-oxoprolinase (ATP-hydrolysing) subunit C: BURPS1710b_0448.
- NADPH + Glutathione disulfide => NADP+ + Glutathione. 2 Glutathione + NADP+ <=> Glutathione disulfide + NADPH + H+ (R00115, EC 1.8.1.7). Catalysed by glutathione reductase (NADPH): gor (BURPS1710b_0498).
- Glutathione => Glutathione disulfide. Hydrogen peroxide + 2 Glutathione <=> Glutathione disulfide + 2 H2O (R00274, EC 1.11.1.9). Catalysed by glutathione peroxidase: gpo (BURPS1710b_2599).
- Glutathione => Cys-Gly + L-Glutamate. Glutathione + H2O <=> Cys-Gly + L-Glutamate (R00494, EC 3.4.19.13). Catalysed by gamma-glutamyltranspeptidase / glutathione hydrolase: ggt-2 (BURPS1710b_0630), ggt-1 (BURPS1710b_0911), ggt (BURPS1710b_A0297).
- Cys-Gly => Glycine + L-Cysteine. Cys-Gly + H2O <=> L-Cysteine + Glycine (R00899, EC 3.4.11.1, 3.4.11.2). Catalysed by leucyl aminopeptidase: BURPS1710b_1176; aminopeptidase N: pepN (BURPS1710b_3028), pepN (BURPS1710b_3622).
- Glutathione + L-Amino acid => (5-L-Glutamyl)-L-amino acid + Cys-Gly. Glutathione + L-Amino acid <=> Cys-Gly + (5-L-Glutamyl)-L-amino acid (R01262, EC 2.3.2.2). Catalysed by gamma-glutamyltranspeptidase / glutathione hydrolase: ggt-2, ggt-1, ggt.
- RX + Glutathione => R-S-Glutathione. RX + Glutathione <=> Halide + R-S-Glutathione (R03522, EC 2.5.1.18). Catalysed by glutathione S-transferase: BURPS1710b_0456, BURPS1710b_1464, BURPS1710b_2840, gst12 (BURPS1710b_A0400), BURPS1710b_A1071, BURPS1710b_A1521, gst10 (BURPS1710b_A2204).
- R-S-Glutathione => R-S-Cysteinylglycine + L-Glutamate. R-S-Glutathione + H2O <=> R-S-Cysteinylglycine + L-Glutamate (R03916, EC 2.3.2.2). Catalysed by gamma-glutamyltranspeptidase / glutathione hydrolase: ggt-2, ggt-1, ggt.
- R-S-Cysteinylglycine => S-Substituted L-cysteine + Glycine. R-S-Cysteinylglycine + H2O <=> S-Substituted L-cysteine + Glycine (R04951, EC 3.4.11.1, 3.4.11.2). Catalysed by leucyl aminopeptidase: BURPS1710b_1176; aminopeptidase N: pepN.
- Glutathione <=> Cys-Gly + 5-Oxoproline (R11861, EC 4.3.2.7). Catalysed by glutathione-specific gamma-glutamylcyclotransferase: BURPS1710b_0886.
- Glutathione => Glutathione disulfide. 2 Glutathione + ROOH <=> Glutathione disulfide + H2O + ROH (R12578, EC 1.11.1.27). Catalysed by glutaredoxin/glutathione-dependent peroxiredoxin: BURPS1710b_3538.
- NADP+ => NADPH. Isocitrate + NADP+ <=> 2-Oxoglutarate + CO2 + NADPH + H+ (R00267, EC 1.1.1.42). Catalysed by isocitrate dehydrogenase: icd (BURPS1710b_1108).
- NADP+ => NADPH. 6-Phospho-D-gluconate + NADP+ <=> D-Ribulose 5-phosphate + CO2 + NADPH + H+ (R01528, EC 1.1.1.44). Catalysed by 6-phosphogluconate dehydrogenase: gnd (BURPS1710b_A0828).
- NADP+ => NADPH. beta-D-Glucose 6-phosphate + NADP+ <=> D-Glucono-1,5-lactone 6-phosphate + NADPH + H+ (R02736, EC 1.1.1.363, 1.1.1.49). Catalysed by glucose-6-phosphate 1-dehydrogenase: zwf (BURPS1710b_3087).
- Putrescine => Spermidine. S-Adenosylmethioninamine + Putrescine <=> 5'-Methylthioadenosine + Spermidine (R01920, EC 2.5.1.16). Catalysed by spermidine synthase: speE (BURPS1710b_3468), BURPS1710b_A0114.
- Cadaverine => Aminopropylcadaverine. S-Adenosylmethioninamine + Cadaverine <=> 5'-Methylthioadenosine + Aminopropylcadaverine (R08359, EC 2.5.1.16). Catalysed by spermidine synthase: speE, BURPS1710b_A0114.

[Modules complete in this genome]
- Glutathione biosynthesis, glutamate => glutathione (M00118)
